# Protein modification > glycosylation > O-linked glycosylation > serine/threonine O-linked glycosylation > O-fucosyltransferase (SPY)

Organism: Oryza alta
Source: MapMan bin assignment (PLAZA 5.0)

Genes assigned to this bin (2):
- GWHGAZTO049769
- GWHGAZTO096340

Identifier: 18.1.2.2.1
Parent bin: Protein modification > glycosylation > O-linked glycosylation > serine/threonine O-linked glycosylation
